Path2Models BMID000000140914: Sulfur metabolism
Organism: Xanthomonas albilineans (strain GPE PC73 / CFBP 7063)
13 reactions and 13 genes.
The model assigns no subsystems; reactions are grouped by the KEGG pathway of their KEGG reaction, so a group may be only a fragment of its pathway. Arrows are two-way because the pipeline did not curate directions.

- H(+) + 3'-phosphoadenosine-5'-phosphosulfate + ADP <=> adenosine 5'-phosphosulfate + ATP in the intracellular. ATP:adenylylsulfate 3'-phosphotransferase (EC 2.7.1.25), encoded by XALc_2296 or XALc_2210 or MetaCyc_GJN1_2288_MONOMER. KEGG R00509.
- H(+) + ATP + sulfate <=> diphosphate(3-) + adenosine 5'-phosphosulfate in the intracellular. ATP:sulfate adenylyltransferase (EC 2.7.7.4), encoded by XALc_2296 or XALc_2297 or MetaCyc_GJN1_2289_MONOMER. KEGG R00529.
- H2O + 3'-phosphoadenosine-5'-phosphosulfate <=> adenosine 5'-phosphosulfate + phosphate in the intracellular. 3'-Phospho-5'-adenylyl sulfate 3'-phosphohydrolase (EC 3.1.3.7), encoded by XALc_2210 or XALc_2296. KEGG R00508.
- H(+) + sulfate + ADP <=> adenosine 5'-phosphosulfate + phosphate in the intracellular. ADP:sulfate adenylyltransferase (EC 2.7.7.5), encoded by XALc_2296 or XALc_2297. KEGG R00530.
- H2O + adenosine 5'-phosphosulfate <=> 2 H(+) + AMP + sulfate in the intracellular. Adenylylsulfate sulfohydrolase (EC 3.6.2.1), encoded by XALc_2296 or XALc_2297. KEGG R00531.
- acetate + L-cysteine zwitterion <=> O-acetyl-L-serine zwitterion + hydrogen sulfide in the intracellular. O3-acetyl-L-serine:hydrogen-sulfide 2-amino-2-carboxyethyltransferase (EC 2.5.1.47, 2.5.1.49, 2.5.1.65, 4.2.99.8), encoded by XALc_2522 or XALc_2730 or MetaCyc_GJN1_2722_MONOMER or MetaCyc_GJN1_2513_MONOMER. KEGG R00897.
- CoA + O-acetyl-L-serine zwitterion <=> acetyl-CoA(4-) + L-serine in the intracellular. acetyl-CoA:L-serine O-acetyltransferase (EC 2.3.1.30), no gene assigned. KEGG R00586.
- O-succinyl-L-homoserinate(1-) + hydrogen sulfide <=> homocysteine zwitterion + succinate(2-) in the intracellular. O4-succinyl-L-homoserine:hydrogen sulfide S-(3-amino-3-carboxypropyl)transferase (EC 2.5.1.-, 2.5.1.48, 4.2.99.9), encoded by XALc_2185. KEGG R01288.
- 3 H2O + 3 NADP(+) + hydrogen sulfide <=> 3 H(+) + 3 NADPH + HSO(3)(-) in the intracellular. hydrogen-sulfide:NADP+ oxidoreductase (EC 1.8.1.2, 1.8.2.2), encoded by XALc_2995. KEGG R00858.
- 8 H(+) + 3 reduced ferredoxin + HSO(3)(-) <=> 3 oxidized ferredoxin + 3 H2O + hydrogen sulfide in the intracellular. Hydrogen-sulfide:ferredoxin oxidoreductase (EC 1.8.7.1), encoded by XALc_2995. KEGG R00859.
- 3 H2O + hydrogen sulfide + an oxidized electron acceptor <=> 6 H(+) + AH2 + HSO(3)(-) in the intracellular. hydrogen-sulfide:acceptor oxidoreductase (EC 1.8.99.1), encoded by XALc_2995. KEGG R00861.
- H(+) + hydrogen cyanide + trioxidosulfanidosulfate(1-) <=> H(+) + isothiocyanic acid + HSO(3)(-) in the intracellular. thiosulfate:cyanide sulfurtranserase (EC 2.8.1.1), encoded by MetaCyc_GJN1_1975_MONOMER. KEGG R01931.
- CoA + O-succinyl-L-homoserinate(1-) <=> L-homoserine zwitterion + succinyl-CoA(5-) in the intracellular. Succinyl-CoA:L-homoserine O-succinyltransferase (EC 2.3.1.46), encoded by XALc_2371. KEGG R01777.